# Ribosome - Brachyspira pilosicoli WesB
KEGG pathway bpw03010
Organism: Brachyspira pilosicoli WesB (Prokaryotes > Bacteria > Spirochaetota > Brachyspira)
Genes are placed on KEGG's reference pathway by orthology. The organism may not use every step.
Class: Genetic Information Processing > Translation

Genes:
rpsA (WESB_1284): 30S ribosomal protein S1 [K02945]
WESB_1104: 30S ribosomal protein S2 [K02967]
rpsC (WESB_2349): 30S ribosomal protein S3 [K02982]
rpsD (WESB_2330): 30S ribosomal protein S4 [K02986]
rpsE (WESB_2338): ribosomal protein S5 [K02988]
rspF (WESB_2276): 30S ribosomal protein S6 [K02990]
rpsG (WESB_2359): 30S ribosomal protein S7 [K02992]
rpsH (WESB_2341): 30S ribosomal protein S8 [K02994]
rpsI (WESB_2147): 30S ribosomal protein S9 [K02996]
rpsJ (WESB_2356): 30S ribosomal protein S10 [K02946]
rpsK (WESB_2331): 30S ribosomal protein S11 [K02948]
rpsL (WESB_2360): 30S ribosomal protein S12 [K02950]
rpsM (WESB_2332): 30S ribosomal protein S13 [K02952]
rpsN (WESB_2342): ribosomal protein S14 [K02954]
WESB_0456: 30S ribosomal protein S15 [K02956]
WESB_0078: ribosomal protein S16 [K02959]
rpsQ1 (WESB_2346): 30S ribosomal protein S17 [K02961]
rpsR (WESB_2278): 30S ribosomal protein S18 [K02963]
rpsS (WESB_2351): 30S ribosomal protein S19 [K02965]
WESB_2305: 30S ribosomal protein S20 [K02968]
WESB_1828: 30S ribosomal protein S21 [K02970]
WESB_0390: 50S ribosomal protein L1 [K02863]
rplB1 (WESB_2352): 50S ribosomal protein L2 [K02886]
rplC (WESB_2355): 50S ribosomal protein L3 [K02906]
rplD (WESB_2354): 50S ribosomal protein L4 [K02926]
rplE (WESB_2343): 50S ribosomal protein L5 [K02931]
rplF (WESB_2340): 50S ribosomal protein L6 [K02933]
rplL (WESB_0392): 50S ribosomal protein L7 L12 [K02935]
WESB_1351: 50S ribosomal protein L9 [K02939]
WESB_0391: 50S ribosomal protein L10 [K02864]
rplK (WESB_0389): 50S ribosomal protein L11 [K02867]
rplM (WESB_2148): 50S ribosomal protein L13 [K02871]
rplN (WESB_2345): 50S ribosomal protein L14 [K02874]
rplO (WESB_2336): 50S ribosomal protein L15 [K02876]
rplP (WESB_2348): ribosomal protein L16 [K02878]
rplQ (WESB_2328): 50S ribosomal protein L17 [K02879]
rplR (WESB_2339): 50S ribosomal protein L18 [K02881]
rplS (WESB_0552): 50S ribosomal protein L19 [K02884]
WESB_1810: 50S ribosomal protein L20 [K02887]
WESB_0425: 50S ribosomal protein L21 [K02888]
rplV (WESB_2350): 50S ribosomal protein L22 [K02890]
rplW (WESB_2353): 50S ribosomal protein L23 [K02892]
rplX (WESB_2344): 50S ribosomal protein L24 [K02895]
WESB_0812: 50S ribosomal protein L25 [K02897]
WESB_0427: 50S ribosomal protein L27 [K02899]
rpmB (WESB_1074): 50S ribosomal protein L28 [K02902]
rpmC (WESB_2347): 50S ribosomal protein L29 [K02904]
rpmD (WESB_2337): 50S ribosomal protein L30 [K02907]
WESB_0828: 50S ribosomal protein L31 [K02909]
WESB_0840: ribosomal protein L32 [K02911]
rpmG (WESB_0386): 50S ribosomal protein L33 [K02913]
WESB_1437: ribosomal protein L34 [K02914]
WESB_1811: 50S ribosomal protein L35 [K02916]
rpmJ (WESB_2333): ribosomal protein L36 [K02919]
wesB_RRNA0001: 16S ribosomal RNA [K01977]
wesB_RRNA0003: 23S ribosomal RNA [K01980]
wesB_RRNA0002: 5S ribosomal RNA [K01985]
